One subsystem of Gut microbiome atlas model msp_1482, a genome-scale metabolic model of unclassified Bacteroides (metagenomic species pangenome msp_1482): 5 reactions.
The model file names no subsystems; reactions are grouped by the subsystem or pathway that their identifiers have in BiGG, VMH, KEGG or MetaCyc, so a group may be only a fragment of its pathway.

reaction | equation | compartment | EC | gene rule | PMID
Carbonic acid hydro-lyase | H+ + H2CO3 <-> H2O + CO2 | cytosol | 4.2.1.1 | - | -
Ammonia:(acceptor) oxidoreductase | NADH + 2 H+ + Hydroxylamine -> H2O + NAD + NH3 | cytosol | 1.7.1.10, 1.7.99.1 | - | -
Nitrile aminohydrolase | 2 H2O + R-CN <-> NH3 + Carboxylic acid | cytosol | 3.5.5.1, 3.5.5.2, 3.5.5.5, 3.5.5.7 | - | -
ATP:carbamate phosphotransferase | ADP + Carbamoylphosphate -> ATP + H+ + Carbamate | cytosol | 2.7.2.2 | - | -
ethylnitronate:oxygen 2-oxidoreductase (nitrite-forming) | O2 + FMNH2 + Ethylnitronate -> H2O + FMN + Acetaldehyde + Nitrite | cytosol | 1.13.12.16 | - | -

Subsystem: Nitrogen metabolism